A KEGG organism pathway
Organism: Shewanella avicenniae (Prokaryotes > Bacteria > other Gammaproteobacteria > Shewanella)
Genes are placed on KEGG's reference pathway by orthology. The organism may not use every step.

[Reaction sequence 1]
(1) Acetyl-CoA + Oxaloacetate <=> Citrate. Citrate + CoA <=> Acetyl-CoA + H2O + Oxaloacetate (R00351, EC 2.3.3.1). Catalysed by citrate synthase: JYB87_11490.
(2) Citrate <=> cis-Aconitate. Citrate <=> cis-Aconitate + H2O (R01325, EC 4.2.1.3). Catalysed by aconitate hydratase 2 / 2-methylisocitrate dehydratase: acnB (JYB87_01860).
(3) cis-Aconitate <=> Isocitrate. Isocitrate <=> cis-Aconitate + H2O (R01900, EC 4.2.1.3). Catalysed by aconitate hydratase 2 / 2-methylisocitrate dehydratase: acnB.
(4) Isocitrate => Glyoxylate. Isocitrate <=> Succinate + Glyoxylate (R00479, EC 4.1.3.1). Catalysed by isocitrate/methylisocitrate lyase: aceA (JYB87_06210).
(5) Acetyl-CoA + Glyoxylate <=> (S)-Malate. (S)-Malate + CoA <=> Acetyl-CoA + H2O + Glyoxylate (R00472, EC 2.3.3.9). Catalysed by malate synthase: JYB87_06205.
(6) (S)-Malate <=> Oxaloacetate. (S)-Malate + NAD+ <=> Oxaloacetate + NADH + H+ (R00342, EC 1.1.1.37). Catalysed by malate dehydrogenase: mdh (JYB87_14265).

[Reaction sequence 2 (genes listed for only part of it)]
(1) D-Ribulose 1,5-bisphosphate => 2-Phosphoglycolate + 3-Phospho-D-glycerate. Reaction R03140. No gene is listed for this step.
(2) 2-Phosphoglycolate => Glycolate. 2-Phosphoglycolate + H2O <=> Glycolate + Orthophosphate (R01334, EC 3.1.3.18). Catalysed by phosphoglycolate phosphatase: JYB87_01965, JYB87_07545.
(3) Glycolate + Oxygen <=> Glyoxylate + Hydrogen peroxide. Reaction R00475. No gene is listed for this step.
(4) Hydrogen peroxide => Oxygen. 2 Hydrogen peroxide <=> Oxygen + 2 H2O (R00009, EC 1.11.1.6). Catalysed by catalase: JYB87_14435.
(5) From the product of step 3: Glyoxylate + L-Glutamate => 2-Oxoglutarate + Glycine. Glycine + 2-Oxoglutarate <=> Glyoxylate + L-Glutamate (R00372, EC 2.6.1.44). Catalysed by alanine-glyoxylate transaminase / serine-glyoxylate transaminase / serine-pyruvate transaminase: JYB87_17090.
- Alternative to step 5: Glyoxylate => Glycine. L-Alanine + Glyoxylate <=> Pyruvate + Glycine (R00369, EC 2.6.1.44). Catalysed by alanine-glyoxylate transaminase / serine-glyoxylate transaminase / serine-pyruvate transaminase: JYB87_17090.
(6) Glycine => L-Serine. 5,10-Methylenetetrahydrofolate + Glycine + H2O <=> Tetrahydrofolate + L-Serine (R00945, EC 2.1.2.1). Catalysed by glycine hydroxymethyltransferase: JYB87_13820.
(7) L-Serine + Glyoxylate <=> Hydroxypyruvate + Glycine (R00588, EC 2.6.1.45). Catalysed by alanine-glyoxylate transaminase / serine-glyoxylate transaminase / serine-pyruvate transaminase: JYB87_17090.
(8) Hydroxypyruvate => D-Glycerate. D-Glycerate + NAD+ <=> Hydroxypyruvate + NADH + H+ (R01388, EC 1.1.1.29). Catalysed by glycerate dehydrogenase: JYB87_15025.
(9) D-Glycerate => 3-Phospho-D-glycerate. Reaction R01514. No gene is listed for this step.
(10) From the product of step 7: Glycine => Ammonia. Glycine + Tetrahydrofolate + NAD+ <=> 5,10-Methylenetetrahydrofolate + Ammonia + CO2 + NADH + H+ (R01221, EC 1.4.1.27). Catalysed by glycine cleavage system P protein (glycine dehydrogenase): gcvP (JYB87_04175); dihydrolipoyl dehydrogenase: lpdA (JYB87_01835); glycine cleavage system T protein (aminomethyltransferase): gcvT (JYB87_04165); glycine cleavage system H protein: gcvH (JYB87_04170).

[Further reactions]
- Acetyl-CoA => Acetoacetyl-CoA. 2 Acetyl-CoA <=> CoA + Acetoacetyl-CoA (R00238, EC 2.3.1.9). Catalysed by acetyl-CoA C-acetyltransferase: JYB87_06855.
- Formate <=> CO2. Formate + NAD+ <=> H+ + CO2 + NADH (R00519, EC 1.17.1.9). Catalysed by formate dehydrogenase major subunit: JYB87_17920, JYB87_17940; formate dehydrogenase iron-sulfur subunit: JYB87_17915, JYB87_17935; formate dehydrogenase subunit gamma: JYB87_17910, JYB87_17930.
- Glycolate <=> Glyoxylate. Glycolate + NAD+ <=> Glyoxylate + NADH + H+ (R00717, EC 1.1.1.29). Catalysed by glycerate dehydrogenase: JYB87_15025.
- L-Glutamate => L-Glutamine. ATP + L-Glutamate + Ammonia <=> ADP + Orthophosphate + L-Glutamine (R00253, EC 6.3.1.2). Catalysed by glutamine synthetase: JYB87_00865, glnA (JYB87_01200).
- D-Glycerate <=> 2-Hydroxy-3-oxopropanoate. D-Glycerate + NAD+ <=> 2-Hydroxy-3-oxopropanoate + NADH + H+ (R01745, EC 1.1.1.60). Catalysed by 2-hydroxy-3-oxopropionate reductase: JYB87_07605.
- D-Glycerate <=> 2-Hydroxy-3-oxopropanoate. D-Glycerate + NADP+ <=> 2-Hydroxy-3-oxopropanoate + NADPH + H+ (R01747, EC 1.1.1.60). Catalysed by 2-hydroxy-3-oxopropionate reductase: JYB87_07605.
- D-Glycerate => 2-Phospho-D-glycerate. D-Glycerate + ATP <=> 2-Phospho-D-glycerate + ADP (R08572, EC 2.7.1.165). Catalysed by glycerate 2-kinase: JYB87_06550.
- Acetate => Acetyl-CoA. ATP + Acetate + CoA <=> AMP + Diphosphate + Acetyl-CoA (R00235, EC 6.2.1.1). Catalysed by acetyl-CoA synthetase: acs (JYB87_09750).
- 4-Hydroxy-2-oxoglutarate <=> Pyruvate + Glyoxylate (R00470, EC 4.1.3.42). Catalysed by 2-dehydro-3-deoxyphosphogluconate aldolase / (4S)-4-hydroxy-2-oxoglutarate aldolase: JYB87_08110, eda (JYB87_10065).
- N-Formylderivatives => Formate. N-Formyl-L-glutamate + H2O <=> Formate + L-Glutamate (R00525, EC 3.5.1.68). Catalysed by N-formylglutamate deformylase: hutG (JYB87_17545).
- N-Formylderivatives => Formate. 10-Formyltetrahydrofolate + H2O <=> Formate + Tetrahydrofolate (R00944, EC 3.5.1.10). Catalysed by formyltetrahydrofolate deformylase: purU (JYB87_12255).

[Compounds on the reference map, across all species]
Oxygen; CO2; Ammonia; Pyruvate; Acetyl-CoA; L-Glutamate; 2-Oxoglutarate; Hydrogen peroxide; Acetate; Oxaloacetate; Glycine; Succinate; Glyoxylate; Formate; L-Glutamine; L-Serine; Succinyl-CoA; Propanoyl-CoA; Glycerone phosphate; Butanoyl-CoA; (S)-Malate; Citrate; Glycolate; Hydroxypyruvate; 3-Phospho-D-glycerate; Oxalate; D-Glycerate; Glycolaldehyde; Isocitrate; Oxalyl-CoA; Acetoacetyl-CoA; cis-Aconitate; meso-Tartaric acid; 2-Phospho-D-glycerate; (S)-Methylmalonyl-CoA; Formyl-CoA; Crotonoyl-CoA; Pentanoyl-CoA; (R,R)-Tartaric acid; Dihydroxyfumarate; 2-Phosphoglycolate; 4-Hydroxy-2-oxoglutarate; 2-Hydroxy-3-oxopropanoate; D-Ribulose 1,5-bisphosphate; (R)-Methylmalonyl-CoA; Ethylene glycol; Mesaconate; 3-Ethylmalate; 3-Oxalomalate; 3-Propylmalate; Formyl phosphate; 2-Hydroxy-3-oxoadipate; 2-Hydroxy-3-oxosuccinate; trans-2,3-Epoxysuccinate; (R)-3-Hydroxybutanoyl-CoA; L-threo-3-Methylaspartate; L-Malyl-CoA; L-erythro-3-Methylmalyl-CoA; 2-Methylfumaryl-CoA; N-Formylderivatives; (2S)-Ethylmalonyl-CoA; (2S)-Methylsuccinyl-CoA; (2R)-Ethylmalonyl-CoA; D-Ribulose 1-phosphate

Name of this pathway: Glyoxylate and dicarboxylate metabolism - Shewanella avicenniae
KEGG pathway savi00630
Class: Metabolism > Carbohydrate metabolism

[Modules complete in this genome]
- Glyoxylate cycle (M00012)
- Glycine cleavage system (M00621)

[Related pathways]
- Glycolysis / Gluconeogenesis; Citrate cycle (TCA cycle); Pentose phosphate pathway; Ascorbate and aldarate metabolism; Fatty acid degradation; Purine metabolism; Alanine, aspartate and glutamate metabolism; Glycine, serine and threonine metabolism; Pyruvate metabolism; Carbon fixation by Calvin cycle; Vitamin B6 metabolism; Nitrogen metabolism
